Organism: Oryza sativa ssp. indica
Source: MapMan bin assignment (PLAZA 5.0)

Genes assigned to this bin (1):
- OsR498G0613081000.01

MapMan bin: RNA processing > pre-mRNA splicing > U2-type-intron-specific major spliceosome > U5 small nuclear ribonucleoprotein particle (snRNP) > protein factor (snRNP40/U5-40kDa)
Identifier: 16.2.1.4.3
Parent bin: RNA processing > pre-mRNA splicing > U2-type-intron-specific major spliceosome > U5 small nuclear ribonucleoprotein particle (snRNP)
